# Butanoate metabolism - Mycobacterium canettii CIPT 140070017
KEGG pathway mcz00650
Organism: Mycobacterium canettii CIPT 140070017 (Prokaryotes > Bacteria > Actinomycetota > Mycobacterium)
Projected from a reference pathway through KEGG orthologs, so not all of it need apply to this organism.
Class: Metabolism > Carbohydrate metabolism

GABA (gamma-Aminobutyrate) shunt (module M00027, complete in this genome)
Step 1: L-Glutamate => 4-Aminobutanoate. L-Glutamate <=> 4-Aminobutanoate + CO2 (R00261, EC 4.1.1.15). Catalysed by glutamate decarboxylase: gadB (BN45_70088).
Step 2: 4-Aminobutanoate <=> Succinate semialdehyde. 4-Aminobutanoate + 2-Oxoglutarate <=> Succinate semialdehyde + L-Glutamate (R01648, EC 2.6.1.19). Catalysed by 4-aminobutyrate aminotransferase / (S)-3-amino-2-methylpropionate transaminase / 5-aminovalerate transaminase: gabT (BN45_50980).
Step 3: Succinate semialdehyde => Succinate. Succinate semialdehyde + NAD+ + H2O <=> Succinate + NADH + H+ (R00713, EC 1.2.1.16). Catalysed by succinate-semialdehyde dehydrogenase / glutarate-semialdehyde dehydrogenase: gabD (BN45_10257), gabD (BN45_40222). Alternatively: Succinate semialdehyde + NADP+ + H2O <=> Succinate + NADPH + H+ (R00714, EC 1.2.1.16, 1.2.1.79). Catalysed by succinate-semialdehyde dehydrogenase / glutarate-semialdehyde dehydrogenase: gabD.

Further reactions
* Acetyl-CoA <=> Acetoacetyl-CoA. 2 Acetyl-CoA <=> CoA + Acetoacetyl-CoA (R00238, EC 2.3.1.9). Catalysed by acetyl-CoA C-acetyltransferase: ltp (BN45_100014), fadA (BN45_10267), fadA (BN45_20150), BN45_20211, fadA (BN45_30114), fadA (BN45_30404), BN45_50132.
* Acetoacetate <=> Acetoacetyl-CoA. Succinyl-CoA + Acetoacetate <=> Succinate + Acetoacetyl-CoA (R00410, EC 2.8.3.5). Catalysed by 3-oxoacid CoA-transferase subunit A: scoA (BN45_50889); 3-oxoacid CoA-transferase subunit B: scoB (BN45_50888).
* Succinate <=> Fumarate. Quinone + Succinate <=> Hydroquinone + Fumarate (R02164, EC 1.3.5.1). Catalysed by succinate dehydrogenase flavoprotein subunit: BN45_10272, sdhA (BN45_60359); succinate dehydrogenase iron-sulfur subunit: BN45_10271, sdhB (BN45_60360); succinate dehydrogenase cytochrome b subunit: sdhC (BN45_60357); succinate dehydrogenase membrane anchor subunit: sdhD (BN45_60358); succinate dehydrogenase flavoprotein subunit: frdA (BN45_40028); succinate dehydrogenase iron-sulfur subunit: frdB (BN45_40029); succinate dehydrogenase subunit C: frdC (BN45_40030); succinate dehydrogenase subunit D: frdD (BN45_40031).
* Pyruvate => (S)-2-Acetolactate. (S)-2-Acetolactate + CO2 <=> 2 Pyruvate (R00226, EC 2.2.1.6). Catalysed by acetolactate synthase I/II/III large subunit: ilvB (BN45_51426), BN45_70128, ilvX (BN45_90004); acetolactate synthase I/III small subunit: ilvH (BN45_51425).
* Pyruvate => Acetyl-CoA. 2 Reduced ferredoxin + Acetyl-CoA + CO2 + 2 H+ <=> 2 Oxidized ferredoxin + Pyruvate + CoA (R01196, EC 1.2.7.11). Catalysed by 2-oxoglutarate/2-oxoacid ferredoxin oxidoreductase subunit alpha: BN45_50837; 2-oxoglutarate/2-oxoacid ferredoxin oxidoreductase subunit beta: BN45_50836.
* Butanal => Butanoyl-CoA. Butanal + CoA + NAD+ <=> Butanoyl-CoA + NADH + H+ (R01172, EC 1.2.1.10). Catalysed by acetaldehyde dehydrogenase: hsaG (BN45_100030).
* Crotonoyl-CoA <=> (S)-3-Hydroxybutanoyl-CoA. (S)-3-Hydroxybutanoyl-CoA <=> Crotonoyl-CoA + H2O (R03026, EC 4.2.1.17). Catalysed by enoyl-CoA hydratase: echA (BN45_30109), echA (BN45_30570), echA (BN45_50869), echA (BN45_60020); 3-hydroxyacyl-CoA dehydrogenase / enoyl-CoA hydratase / 3-hydroxybutyryl-CoA epimerase: fadB (BN45_20151).
* (S)-3-Hydroxybutanoyl-CoA <=> Acetoacetyl-CoA. (S)-3-Hydroxybutanoyl-CoA + NAD+ <=> Acetoacetyl-CoA + NADH + H+ (R01975, EC 1.1.1.35). Catalysed by 3-hydroxyacyl-CoA dehydrogenase / enoyl-CoA hydratase / 3-hydroxybutyryl-CoA epimerase: fadB.
* (S)-3-Hydroxybutanoyl-CoA <=> Acetoacetyl-CoA. (S)-3-Hydroxybutanoyl-CoA + NADP+ <=> Acetoacetyl-CoA + NADPH + H+ (R01976, EC 1.1.1.157). Catalysed by 3-hydroxybutyryl-CoA dehydrogenase: fadB (BN45_10517), fadB (BN45_40195).
* (S)-3-Hydroxybutanoyl-CoA <=> (R)-3-Hydroxybutanoyl-CoA (R03276, EC 5.1.2.3). Catalysed by 3-hydroxyacyl-CoA dehydrogenase / enoyl-CoA hydratase / 3-hydroxybutyryl-CoA epimerase: fadB.

Compounds on the reference map, across all species
Pyruvate; Acetyl-CoA; L-Glutamate; 2-Oxoglutarate; Succinate; Succinyl-CoA; Fumarate; Methanol; Butanoyl-CoA; Acetoacetate; Acetone; Succinate semialdehyde; Butanoic acid; Acetoacetyl-CoA; 4-Aminobutanoate; (S)-3-Hydroxy-3-methylglutaryl-CoA; (R)-Malate; Diacetyl; (R)-Acetoin; Crotonoyl-CoA; 4-Hydroxybutanoic acid; (R)-3-Hydroxybutanoate; (S)-3-Hydroxybutanoyl-CoA; Maleic acid; Butanal; (S)-Acetoin; Propan-2-ol; Vinylacetyl-CoA; Glutaconyl-1-CoA; Butanoylphosphate; 2-Hydroxyglutarate; (R,R)-Butane-2,3-diol; (S,S)-Butane-2,3-diol; 2-Hydroxyglutaryl-CoA; (R)-3-Hydroxybutanoyl-CoA; (R)-3-((R)-3-Hydroxybutanoyloxy)butanoate; (S)-2-Acetolactate; 1-Butanol; Poly-beta-hydroxybutyrate; 3-Butynoate; 3-Butyn-1-al; 3-Butyn-1-ol; 4-Hydroxybutyryl-CoA; Methyl acetate; meso-2,3-Butanediol; Propane; Butane

Modules complete in this genome
* GABA (gamma-Aminobutyrate) shunt (M00027)

Related pathways
* Glycolysis / Gluconeogenesis; Citrate cycle (TCA cycle); Alanine, aspartate and glutamate metabolism; Arginine and proline metabolism; Pyruvate metabolism; Vitamin B6 metabolism
